Fatty acids biosynthesis in Natronobacterium gregoryi SP2

Genome GCF_000230715.2 (Euryarchaeota); 5 of 15 orthologous groups present.

- FabG, 3-oxoacyl-[acyl-carrier-protein] reductase (COG1028; EC 1.1.1.100): NATGR_RS01775 (WP_005580219.1, 247 aa), NATGR_RS02045 (WP_005576495.1, 260 aa), NATGR_RS02865 (WP_005576147.1, 246 aa), NATGR_RS05670 (WP_049887850.1, 253 aa), NATGR_RS08610 (WP_005578299.1, 259 aa), NATGR_RS10080 (WP_005577471.1, 258 aa), NATGR_RS10745 (WP_005579244.1, 231 aa), NATGR_RS13110 (WP_005580490.1, 251 aa), NATGR_RS13770 (WP_005579083.1, 239 aa), NATGR_RS15855 (WP_015233794.1, 262 aa)
  a (3R)-hydroxyacyl-[ACP] + NADP(+) = a 3-oxoacyl-[ACP] + NADPH + H(+)
- PaaJ, Acetyl-CoA acetyltransferase (COG0183; EC 2.3.1.9): NATGR_RS02040 (WP_005576497.1, 386 aa), NATGR_RS03955 (WP_005581336.1, 390 aa), NATGR_RS06080 (WP_005575435.1, 391 aa), NATGR_RS06170 (WP_005575459.1, 378 aa), NATGR_RS14890 (WP_005580852.1, 392 aa), NATGR_RS16970 (WP_005576609.1, 386 aa)
  2 acetyl-CoA = acetoacetyl-CoA + CoA
- FadB, 3-hydroxyacyl-CoA dehydrogenase (COG1250; EC 1.1.1.35): NATGR_RS02260 (WP_005576407.1, 657 aa), NATGR_RS06090 (WP_005575438.1, 294 aa), NATGR_RS07710 (WP_005578662.1, 284 aa)
  a (3S)-3-hydroxyacyl-CoA + NAD(+) = a 3-oxoacyl-CoA + NADH + H(+)
- CaiD, Enoyl-CoA hydratase/carnithine racemase (COG1024; EC 4.2.1.17;EC 4.2.1.149): NATGR_RS01370 (WP_005580117.1, 255 aa), NATGR_RS02260 (WP_005576407.1, 657 aa), NATGR_RS05975 (WP_005575401.1, 254 aa), NATGR_RS06095 (WP_005575439.1, 279 aa), NATGR_RS07700 (WP_049887856.1, 262 aa), NATGR_RS08045 (WP_005578524.1, 236 aa)
  (1) a 4-saturated-(3S)-3-hydroxyacyl-CoA = a (3E)-enoyl-CoA + H2O. (2) a (3S)-3-hydroxyacyl-CoA = a (2E)-enoyl-CoA + H2O; (R)-carnitinyl-CoA = crotonobetainyl-CoA + H2O
- CaiA, Acyl-CoA dehydrogenase (COG1960; EC 1.3.99.-): NATGR_RS02255 (WP_005576409.1, 383 aa), NATGR_RS02265 (WP_005576405.1, 383 aa), NATGR_RS02415 (WP_015233251.1, 407 aa), NATGR_RS05650 (WP_005580630.1, 387 aa), NATGR_RS07705 (WP_005578664.1, 376 aa), NATGR_RS07725 (WP_005578657.1, 396 aa), NATGR_RS08670 (WP_005578282.1, 609 aa), NATGR_RS16110 (WP_005576977.1, 395 aa)
Not found in this genome: AccA (COG0825), AccB (COG0511), AccC (COG0439), AccD (COG0777), FabD (COG0331), FabH (COG0332), FabA (COG0764), FabI (COG0623), FabB (COG0304), AcpP (COG0236)
